A KEGG organism pathway
Organism: Lynx rufus (bobcat) (Eukaryotes > Animals > Mammals > Carnivora)
The steps and any description are KEGG's general ones. This genome's genes are matched to them by orthology.

Interactions and regulation (reference wiring, genes placed by orthology)
* TNF activates TNFRSF1A.
* TNFRSF1A indirectly activates NFKB1/RELA.
* NFKB1/RELA induces expression of IL6.
* IL6 activates IL6R.
* IL6R indirectly induces expression of SOCS3.
* SOCS3 inhibits IRS1/IRS2.
* IRS1/IRS2 activates PIK3CD group (PIK3CD, PIK3CB, PIK3CA, PIK3R3, PIK3R1, PIK3R2).
* PIK3CD group indirectly activates AKT3/AKT2/AKT1.
* AKT3/AKT2/AKT1 inhibits GSK3A/GSK3B by phosphorylation.
* INS activates INSR.
* INSR activates IRS1/IRS2.
* LEP activates LEPR.
* LEPR indirectly activates PRKAA2 group (PRKAA2, PRKAA1, PRKAB2, PRKAB1, PRKAG1, PRKAG3, PRKAG2).
* D-Glucose activates MLXIP.
* MLXIP induces expression of PKLR.
* NR1H3 binds RXRA.
* The complex of NR1H3 + RXRA induces expression of SREBF1.
* ADIPOQ activates ADIPOR2/ADIPOR1.
* ADIPOQ indirectly activates PPARA.
* ADIPOR2/ADIPOR1 indirectly activates PRKAA2 group.
* PPARA binds RXRA.
* Fatty acid indirectly activates PPARA, CDC42/124519312 [CDC42], RAC1, TNF, ERN1 and EIF2AK3.
* Fatty acid activates FASLG.
* TNF indirectly activates MAPK8/MAPK9/MAPK10.
* MAPK8/MAPK9/MAPK10 activates ITCH by phosphorylation.
* ITCH indirectly activates CASP8.
* CASP8 activates BID.
* BID indirectly activates 124501505 [CYC] group (124501505 [CYC], 124502126 [CYC], 124514186 [CYC], 124524650 [CYC], 124526642 [CYC], 124526919 [CYC]).
* 124501505 [CYC] group indirectly activates CASP3 and CASP7.
* RAC1 activates MAP3K11.
* MAP3K11 indirectly activates MAPK8/MAPK9/MAPK10.
* MAPK8/MAPK9/MAPK10 activates FOS/JUN.
* CDC42/124519312 [CDC42] activates MAP3K11.
* EIF2AK3 phosphorylates EIF2S1.
* EIF2S1 activates ATF4.
* ATF4 activates DDIT3.
* DDIT3 activates BCL2L11.
* BCL2L11 activates BAX.
* ERN1 activates TRAF2 and XBP1.
* XBP1 induces expression of CEBPA.
* TRAF2 activates MAP3K5 and IKBKB.
* MAP3K5 activates MAPK8/MAPK9/MAPK10.
* IKBKB activates NFKB1/RELA.
* NFKB1/RELA induces expression of IL1A/IL1B and TNF.
* FASLG activates FAS.
* FAS indirectly activates CASP8.

Genes
* SDHA (124522872): succinate dehydrogenase (ubiquinone) flavoprotein subunit [K00234; EC 1.3.5.1]
* SDHB (124514664): succinate dehydrogenase (ubiquinone) iron-sulfur subunit [K00235; EC 1.3.5.1]
* SDHC (124521884): succinate dehydrogenase (ubiquinone) cytochrome b560 subunit [K00236]
* SDHD (124504884): succinate dehydrogenase (ubiquinone) membrane anchor subunit [K00237]
* 124511280: ubiquinol-cytochrome c reductase iron-sulfur subunit [K00411; EC 7.1.1.8]
* 124507882: ubiquinol-cytochrome c reductase cytochrome c1 subunit [K00413]
* 124524327: ubiquinol-cytochrome c reductase core subunit 1 [K00414]
* 124517891: ubiquinol-cytochrome c reductase core subunit 2 [K00415]
* 124515169: ubiquinol-cytochrome c reductase subunit 6 [K00416]
* 124516526: ubiquinol-cytochrome c reductase subunit 7 [K00417]
* 124519064: ubiquinol-cytochrome c reductase subunit 7 [K00417]
* 124527054: ubiquinol-cytochrome c reductase subunit 7 [K00417]
* 124524210: ubiquinol-cytochrome c reductase subunit 8 [K00418]
* 124518256: ubiquinol-cytochrome c reductase subunit 9 [K00419]
* 124507647: ubiquinol-cytochrome c reductase subunit 10 [K00420]
* 124527690: ubiquinol-cytochrome c reductase subunit 10 [K00420]
* PIK3CD (124514827): phosphatidylinositol-4,5-bisphosphate 3-kinase catalytic subunit alpha/beta/delta [K00922; EC 2.7.1.153]
* PIK3CB (124525968): phosphatidylinositol-4,5-bisphosphate 3-kinase catalytic subunit alpha/beta/delta [K00922; EC 2.7.1.153]
* PIK3CA (124527077): phosphatidylinositol-4,5-bisphosphate 3-kinase catalytic subunit alpha/beta/delta [K00922; EC 2.7.1.153]
* BAX (124510927): apoptosis regulator BAX [K02159]
* CASP3 (124520277): caspase 3 [K02187; EC 3.4.22.56]
* 124502989: cytochrome c oxidase subunit 4 [K02263]
* 124511555: cytochrome c oxidase subunit 4 [K02263]
* 124508402: cytochrome c oxidase subunit 5a [K02264]
* 124517058: cytochrome c oxidase subunit 5a [K02264]
* 124504128: cytochrome c oxidase subunit 5b [K02265]
* 124507384: cytochrome c oxidase subunit 5b [K02265]
* 124524100: cytochrome c oxidase subunit 5b [K02265]
* 124524625: cytochrome c oxidase subunit 5b [K02265]
* 124517694: cytochrome c oxidase subunit 6a [K02266]
* 124518229: cytochrome c oxidase subunit 6a [K02266]
* 124511220: cytochrome c oxidase subunit 6b [K02267]
* 124513787: cytochrome c oxidase subunit 6b [K02267]
* 124527729: cytochrome c oxidase subunit 6b [K02267]
* 124519000: cytochrome c oxidase subunit 6c [K02268]
* COX7A2L (124503487): cytochrome c oxidase subunit 7a [K02270]
* 124508046: cytochrome c oxidase subunit 7a [K02270]
* 124511756: cytochrome c oxidase subunit 7a [K02270]
* 124528785: cytochrome c oxidase subunit 7a [K02270]
* 124509547: cytochrome c oxidase subunit 7b [K02271]
* 124519930: cytochrome c oxidase subunit 7b [K02271]
* 124518695: cytochrome c oxidase subunit 7c [K02272]
* 124505060: cytochrome c oxidase subunit 8 [K02273]
* NFKB1 (124520800): nuclear factor NF-kappa-B p105 subunit [K02580]
* PIK3R3 (124514527): phosphoinositide-3-kinase regulatory subunit alpha/beta/delta [K02649]
* PIK3R1 (124517840): phosphoinositide-3-kinase regulatory subunit alpha/beta/delta [K02649]
* PIK3R2 (124523730): phosphoinositide-3-kinase regulatory subunit alpha/beta/delta [K02649]
* GSK3B (124526728): glycogen synthase kinase-3 beta isoform X1 [K03083; EC 2.7.11.26]
* TNF (124528979): tumor necrosis factor superfamily, member 2 [K03156]
* TNFRSF1A (124501088): tumor necrosis factor receptor superfamily member 1A [K03158]
* TRAF2 (124522349): TNF receptor-associated factor 2 [K03173; EC 2.3.2.27]
* EIF2S1 (124512103): translation initiation factor 2 subunit 1 [K03237]
* NDUFS1 (124515180): NADH dehydrogenase (ubiquinone) Fe-S protein 1 [K03934; EC 7.1.1.2]
* NDUFS2 (124521733): NADH dehydrogenase (ubiquinone) Fe-S protein 2 [K03935; EC 7.1.1.2]
* NDUFS3 (124505065): NADH dehydrogenase (ubiquinone) Fe-S protein 3 [K03936; EC 7.1.1.2]
* NDUFS4 (124521666): NADH dehydrogenase (ubiquinone) Fe-S protein 4 [K03937]
* NDUFS5 (124516036): NADH dehydrogenase (ubiquinone) Fe-S protein 5 [K03938]
* NDUFS6 (124522696): NADH dehydrogenase (ubiquinone) Fe-S protein 6 [K03939]
* NDUFS7 (124527707): NADH dehydrogenase (ubiquinone) Fe-S protein 7 [K03940; EC 7.1.1.2]
* 124503965: NADH dehydrogenase (ubiquinone) Fe-S protein 8 [K03941; EC 7.1.1.2]
* NDUFS8 (124505638): NADH dehydrogenase (ubiquinone) Fe-S protein 8 [K03941; EC 7.1.1.2]
* NDUFV1 (124505706): NADH dehydrogenase (ubiquinone) flavoprotein 1 [K03942; EC 7.1.1.2]
* NDUFV2 (124519802): NADH dehydrogenase (ubiquinone) flavoprotein 2 [K03943; EC 7.1.1.2]
* NDUFV3 (124526774): NADH dehydrogenase (ubiquinone) flavoprotein 3 [K03944]
* 124510032: NADH dehydrogenase (ubiquinone) 1 alpha subcomplex subunit 1 [K03945]
* NDUFA1 (124513969): NADH dehydrogenase (ubiquinone) 1 alpha subcomplex subunit 1 [K03945]
* NDUFA2 (124516576): NADH dehydrogenase (ubiquinone) 1 alpha subcomplex subunit 2 [K03946]
* 124512297: NADH dehydrogenase (ubiquinone) 1 alpha subcomplex subunit 3 [K03947]
* NDUFA3 (124527777): NADH dehydrogenase (ubiquinone) 1 alpha subcomplex subunit 3 [K03947]
* COXFA4L2 (124502709): NADH dehydrogenase (ubiquinone) 1 alpha subcomplex subunit 4 [K03948]
* 124508253: NADH dehydrogenase (ubiquinone) 1 alpha subcomplex subunit 4 [K03948]
* COXFA4 (124524642): NADH dehydrogenase (ubiquinone) 1 alpha subcomplex subunit 4 [K03948]
* NDUFA5 (124524545): NADH dehydrogenase (ubiquinone) 1 alpha subcomplex subunit 5 [K03949]
* NDUFA6 (124502296): NADH dehydrogenase (ubiquinone) 1 alpha subcomplex subunit 6 [K03950]
* NDUFA7 (124524664): NADH dehydrogenase (ubiquinone) 1 alpha subcomplex subunit 7 [K03951]
* NDUFA8 (124503746): NADH dehydrogenase (ubiquinone) 1 alpha subcomplex subunit 8 [K03952]
* NDUFA9 (124502213): NADH dehydrogenase (ubiquinone) 1 alpha subcomplex subunit 9 [K03953]
* NDUFA10 (124515286): NADH dehydrogenase (ubiquinone) 1 alpha subcomplex subunit 10 [K03954]
* NDUFAB1 (124517953): NADH dehydrogenase (ubiquinone) 1 alpha/beta subcomplex 1, acyl-carrier protein [K03955]
* NDUFA11 (124524785): NADH dehydrogenase (ubiquinone) 1 alpha subcomplex subunit 11 [K03956]
* NDUFB1 (124512565): NADH dehydrogenase (ubiquinone) 1 beta subcomplex subunit 1 [K03957]
* 124519347: NADH dehydrogenase (ubiquinone) 1 beta subcomplex subunit 1 [K03957]
* 124526583: NADH dehydrogenase (ubiquinone) 1 beta subcomplex subunit 1 [K03957]
* NDUFB2 (124524697): NADH dehydrogenase (ubiquinone) 1 beta subcomplex subunit 2 [K03958]
* NDUFB3 (124516293): NADH dehydrogenase (ubiquinone) 1 beta subcomplex subunit 3 [K03959]
* NDUFB4 (124526562): NADH dehydrogenase (ubiquinone) 1 beta subcomplex subunit 4 [K03960]
* NDUFB5 (124526916): NADH dehydrogenase (ubiquinone) 1 beta subcomplex subunit 5 [K03961]
* NDUFB6 (124501244): NADH dehydrogenase (ubiquinone) 1 beta subcomplex subunit 6 [K03962]
* NDUFB7 (124523245): NADH dehydrogenase (ubiquinone) 1 beta subcomplex subunit 7 [K03963]
* NDUFB8 (124507064): NADH dehydrogenase (ubiquinone) 1 beta subcomplex subunit 8 [K03964]
* NDUFB9 (124507793): NADH dehydrogenase (ubiquinone) 1 beta subcomplex subunit 9 [K03965]
* NDUFB10 (124525555): NADH dehydrogenase (ubiquinone) 1 beta subcomplex subunit 10 [K03966]
* NDUFC1 (124520430): NADH dehydrogenase (ubiquinone) 1 subunit C1 [K03967]
* NDUFC2 (124506127): NADH dehydrogenase (ubiquinone) 1 subunit C2 [K03968]
* ATF4 (124502100): cyclic AMP-dependent transcription factor ATF-4 [K04374]
* FOS (124512631): proto-oncogene protein c-fos [K04379]
* IL1A (124503031): interleukin 1 alpha [K04383]
* FASLG (124510216): tumor necrosis factor ligand superfamily member 6 [K04389]
* FAS (124518681): tumor necrosis factor receptor superfamily member 6 [K04390]
* RAC1 (124519305): Ras-related C3 botulinum toxin substrate 1 [K04392]
* CDC42 (124514573): cell division control protein 42 homolog [K04393]
* 124519312: cell division control protein 42 homolog [K04393]
* CASP7 (124507150): caspase 7 [K04397; EC 3.4.22.60]
* CASP8 (124515468): caspase 8 [K04398; EC 3.4.22.61]
* MAP3K11 (124504951): LOW QUALITY PROTEIN: mitogen-activated protein kinase kinase kinase 11-like [K04419; EC 2.7.11.25]
* MAP3K5 (124528854): mitogen-activated protein kinase kinase kinase 5 isoform X1 [K04426; EC 2.7.11.25]
* MAPK8 (124506951): mitogen-activated protein kinase 8 isoform X1 [K04440; EC 2.7.11.24]
* MAPK9 (124514653): mitogen-activated protein kinase 9 isoform X1 [K04440; EC 2.7.11.24]
* MAPK10 (124520648): mitogen-activated protein kinase 10 isoform X1 [K04440; EC 2.7.11.24]
* MAPK12 (124501588): mitogen-activated protein kinase 12 [K04441; EC 2.7.11.24]
* MAPK11 (124502315): mitogen-activated protein kinase 11 isoform X1 [K04441; EC 2.7.11.24]
* MAPK14 (124528014): mitogen-activated protein kinase 14 isoform X1 [K04441; EC 2.7.11.24]
* MAPK13 (124528088): mitogen-activated protein kinase 13 isoform X1 [K04441; EC 2.7.11.24]
* JUN (124516273): transcription factor AP-1 [K04448]
* DDIT3 (124501398): DNA damage-inducible transcript 3 [K04452]
* AKT3 (124510270): RAC-gamma serine/threonine-protein kinase isoform X1 [K04456; EC 2.7.11.1]
* AKT2 (124511119): RAC-beta serine/threonine-protein kinase [K04456; EC 2.7.11.1]
* AKT1 (124512474): RAC-alpha serine/threonine-protein kinase [K04456; EC 2.7.11.1]
* IL1B (124503033): interleukin 1 beta [K04519]
* INS (124527868): insulin [K04526]
* INSR (124523268): insulin receptor [K04527; EC 2.7.10.1]
* SOCS3 (124522538): suppressor of cytokine signaling 3 [K04696]
* BID (124501306): BH3 interacting domain death agonist [K04726]
* RELA (124504954): transcription factor p65 [K04735]
* IL6R (124521695): interleukin 6 receptor [K05055]
* LEPR (124516149): leptin receptor [K05062]
* IL6 (124524718): interleukin 6 [K05405]
* LEP (124525147): leptin [K05424]
* ITCH (124504064): E3 ubiquitin-protein ligase Itchy [K05632; EC 2.3.2.26]
* IRS2 (124513679): insulin receptor substrate 2 [K07187]
* SREBF1 (124519677): sterol regulatory element-binding transcription factor 1 [K07197]
* PRKAA2 (124515130): 5'-AMP-activated protein kinase catalytic subunit alpha-2 isoform X1 [K07198; EC 2.7.11.31]
* PRKAA1 (124521983): 5'-AMP-activated protein kinase catalytic subunit alpha-1 isoform X1 [K07198; EC 2.7.11.31]
* PRKAB2 (124515471): 5'-AMP-activated protein kinase, regulatory beta subunit [K07199]
* PRKAB1 (124518202): 5'-AMP-activated protein kinase, regulatory beta subunit [K07199]
* PRKAG1 (124501542): 5'-AMP-activated protein kinase, regulatory gamma subunit [K07200]
* PRKAG3 (124515810): 5'-AMP-activated protein kinase, regulatory gamma subunit [K07200]
* PRKAG2 (124522961): 5'-AMP-activated protein kinase, regulatory gamma subunit [K07200]
* IKBKB (124521298): inhibitor of nuclear factor kappa-B kinase subunit beta isoform X1 [K07209; EC 2.7.11.10]
* PPARA (124502565): peroxisome proliferator-activated receptor alpha [K07294]
* ADIPOQ (124526972): adiponectin [K07296]
* ADIPOR2 (124501312): adiponectin receptor [K07297]
* ADIPOR1 (124510013): adiponectin receptor [K07297]
* 124506779: cytochrome P450 family 2 subfamily E1 [K07415; EC 1.14.14.-]
* 124506780: cytochrome P450 family 2 subfamily E1 [K07415; EC 1.14.14.-]
* RXRA (124522367): retinoic acid receptor RXR-alpha isoform X1 [K08524]
* PPARG (124524538): peroxisome proliferator-activated receptor gamma [K08530]
* NR1H3 (124504923): liver X receptor alpha [K08536]
* 124501505: cytochrome c [K08738]
* 124502126: cytochrome c [K08738]
* 124514186: cytochrome c [K08738]
* 124524650: cytochrome c [K08738]
* 124526642: cytochrome c [K08738]
* 124526919: cytochrome c [K08738]
* GSK3A (124511083): glycogen synthase kinase-3 alpha [K08822; EC 2.7.11.26]
* ERN1 (124513530): serine/threonine-protein kinase/endoribonuclease IRE1 [K08852; EC 2.7.11.1, 3.1.26.-]
* EIF2AK3 (124503015): eukaryotic translation initiation factor 2-alpha kinase 3 [K08860; EC 2.7.11.1]
* XBP1 (124518371): LOW QUALITY PROTEIN: uncharacterized protein LOC124518371 [K09027]
* CEBPA (124511262): CCAAT/enhancer-binding protein alpha [K09055]
* MLXIP (124518517): MLX-interacting protein [K09113]
* CXCL8 (124520198): interleukin 8 [K10030]
* NDUFB11 (124509484): NADH dehydrogenase (ubiquinone) 1 beta subcomplex subunit 11 [K11351]
* NDUFA12 (124502397): NADH dehydrogenase (ubiquinone) 1 alpha subcomplex subunit 12 [K11352]
* NDUFA13 (124524688): NADH dehydrogenase (ubiquinone) 1 alpha subcomplex subunit 13 [K11353]
* PKLR (124521891): pyruvate kinase isozymes R/L [K12406; EC 2.7.1.40]
* TGFB1 (124511094): transforming growth factor beta-1 [K13375]
* IRS1 (124516592): insulin receptor substrate 1 [K16172]
* BCL2L11 (124503325): Bcl-2-like protein 11 [K16341]

This pathway is Non-alcoholic fatty liver disease - Lynx rufus (bobcat).
KEGG pathway lruf04932
Class: Human Diseases > Endocrine and metabolic disease

Non-alcoholic fatty liver disease (NAFLD) represents a spectrum ranging from simple steatosis to more severe steatohepatitis with hepatic inflammation and fibrosis, known as nonalcoholic steatohepatitis (NASH). NASH may further lead to cirrhosis and hepatocellular carcinoma (HCC). This map shows a stage-dependent progression of NAFLD. In the first stage of NAFLD, excess lipid accumulation has been demonstrated. The main cause is the induction of insulin resistance, which leads to a defect in insulin suppression of free fatty acids (FAAs) disposal. In addition, two transcription factors, SREBP-1c and PPAR-alpha, activate key enzymes of lipogenesis and increase the synthesis of FAAs in liver. In the second stage, as a consequence of the progression to NASH, the production of reactive oxygen species (ROS) is enhanced due to oxidation stress through mitochondrial beta-oxidation of fatty acids and endoplamic reticulum (ER) stress, leading to lipid peroxidation. The lipid peroxidation can further cause the production of cytokines (Fas ligand, TNF-alpha, IL-8 and TGF), promoting cell death, inflammation and fibrosis. The activation of JNK, which is induced by ER stress, TNF-alpha and FAAs, is also associated with NAFLD progression. Increased JNK promotes cytokine production and initiation of HCC.
